# Xanthomonas hortorum pv. pelargonii 22-315

Carbohydrate-active enzymes of this genome, by CAZy family (locus or protein name [GenBank protein]).
Taxonomy ID: 453602
Lineage: cellular organisms; Bacteria; Pseudomonadati; Pseudomonadota; Gammaproteobacteria; Lysobacterales; Lysobacteraceae; Xanthomonas; Xanthomonas hortorum
Glycoside Hydrolases (GH) in 93 proteins; GlycosylTransferases (GT) in 50 proteins; Polysaccharide Lyases (PL) in 6 proteins; Carbohydrate Esterases (CE) in 8 proteins; Carbohydrate-Binding Modules (CBM) in 15 proteins

GH1 (1): NYR94_18960 [WOB38883.1]
GH2 (5): NYR94_06825 [WOB40655.1]; NYR94_05555 [WOB40428.1]; NYR94_15120 [WOB38213.1]; NYR94_04350 [WOB40213.1]; NYR94_21320 [WOB41595.1]
GH3 (6): NYR94_19670 [WOB39013.1]; NYR94_09885 [WOB41206.1]; NYR94_21260 [WOB39294.1]; NYR94_14330 [WOB38064.1]; NYR94_14955 (NagZ) [WOB38185.1]; NYR94_06815 [WOB40654.1]
GH4 (1): NYR94_06790 [WOB40650.1]
GH5 (5): NYR94_09900 [WOB41209.1]; NYR94_00140 [WOB41604.1]; NYR94_00155 [WOB39455.1]; NYR94_00145 [WOB39453.1]; NYR94_00150 [WOB39454.1]
GH5+CBM2 (1): NYR94_03805 [WOB40113.1]
GH5+CBM63 (1): NYR94_03740 [WOB40101.1]
GH6 (1): NYR94_06285 [WOB40558.1]
GH9 (1): NYR94_08025 [WOB40865.1]
GH10 (2): NYR94_21315 [WOB39305.1]; NYR94_21330 [WOB39307.1]
GH12 (2): NYR94_04545 [WOB40248.1]; NYR94_04550 [WOB41395.1]
GH13 (4): NYR94_00980 [WOB39602.1]; NYR94_02475 (TreY) [WOB39878.1]; NYR94_00985 (TreS) [WOB39603.1]; NYR94_04645 [WOB40262.1]
GH15 (2): NYR94_20660 [WOB39187.1]; NYR94_06165 [WOB40539.1]
GH16 (1): NYR94_15260 [WOB38237.1]
GH18 (1): NYR94_06835 [WOB40657.1]
GH20 (1): NYR94_06830 [WOB40656.1]
GH23 (3): NYR94_04405 [WOB40223.1]; NYR94_08400 [WOB40933.1]; NYR94_13160 [WOB37849.1]
GH23+CBM50 (1): NYR94_16410 [WOB38430.1]
GH28 (2): NYR94_08680 [WOB40986.1]; NYR94_04110 [WOB40168.1]
GH29 (1): NYR94_06840 [WOB40658.1]
GH29+CBMnc+CBM32 (1): NYR94_15125 [WOB41514.1]
GH30 (1): NYR94_15845 [WOB38338.1]
GH31 (1): NYR94_09785 [WOB41188.1]
GH33 (1): NYR94_06700 [WOB40635.1]
GH35 (4): NYR94_06775 [WOB40647.1]; NYR94_07930 [WOB40847.1]; NYR94_06805 [WOB40653.1]; NYR94_09780 [WOB41187.1]
GH37 (1): NYR94_03765 (TreA) [WOB40106.1]
GH39 (1): NYR94_20520 [WOB39161.1]
GH43 (3): NYR94_03760 [WOB40105.1]; NYR94_07970 [WOB40855.1]; NYR94_21350 [WOB39311.1]
GH43+CBM91 (2): NYR94_21255 [WOB39293.1]; NYR94_01055 [WOB39616.1]
GH53 (2): NYR94_03475 [WOB40054.1]; NYR94_15115 [WOB38212.1]
GH67 (1): NYR94_21240 [WOB39290.1]
GH73 (1): NYR94_10800 (FlgJ) [WOB37439.1]
GH74 (1): NYR94_09770 [WOB41185.1]
GH77 (1): NYR94_02470 (MalQ) [WOB39877.1]
GH84 (1): NYR94_19960 [WOB39063.1]
GH89 (1): NYR94_04355 [WOB40214.1]
GH92 (4): NYR94_04745 [WOB40281.1]; NYR94_15830 [WOB38335.1]; NYR94_21870 [WOB39402.1]; NYR94_06780 [WOB40648.1]
GH94 (1): NYR94_21095 [WOB41590.1]
GH95 (1): NYR94_09790 [WOB41189.1]
GH97 (1): NYR94_05550 [WOB40427.1]
GH103 (2): NYR94_21515 [WOB39335.1]; NYR94_04115 (MltB) [WOB40169.1]
GH113 (1): NYR94_17920 [WOB38698.1]
GH121 (1): NYR94_07965 [WOB40854.1]
GH125 (1): NYR94_06785 [WOB40649.1]
GH144 (1): NYR94_08990 [WOB41043.1]
GH146 (1): NYR94_07985 [WOB40858.1]
GH186 (1): NYR94_21455 [WOB39328.1]
GHnc (6): NYR94_02960 [WOB41373.1]; NYR94_02700 [WOB39918.1]; NYR94_22225 [WOB41695.1]; NYR94_19605 [WOB39001.1]; NYR94_16150 (MltG) [WOB38387.1]; NYR94_04120 [WOB40170.1]
GT1 (2): NYR94_19925 [WOB39056.1]; NYR94_07795 [WOB40824.1]
GT2 (11): NYR94_17930 [WOB38699.1]; NYR94_18250 [WOB38753.1]; NYR94_06950 [WOB40677.1]; NYR94_18840 [WOB38864.1]; NYR94_03835 (MdoH) [WOB40117.1]; NYR94_20690 [WOB39193.1]; NYR94_07785 [WOB40822.1]; NYR94_19295 [WOB38944.1]; NYR94_09390 [WOB41114.1]; NYR94_17940 [WOB38701.1]; NYR94_19860 [WOB39044.1]
GT2+GT2 (1): NYR94_10680 [WOB37416.1]
GT2+GTnc (1): NYR94_06600 [WOB40616.1]
GT4 (8): NYR94_07730 [WOB40813.1]; NYR94_16540 [WOB41535.1]; NYR94_09425 [WOB41121.1]; NYR94_18290 [WOB38760.1]; NYR94_18950 [WOB38882.1]; NYR94_09420 [WOB41120.1]; NYR94_18310 [WOB38764.1]; NYR94_04755 [WOB40283.1]
GT5 (1): NYR94_02455 (GlgA) [WOB39874.1]
GT9 (1): NYR94_16370 [WOB38423.1]
GT19 (1): NYR94_14540 (LpxB) [WOB41509.1]
GT20 (1): NYR94_06160 (OtsA) [WOB40538.1]
GT25 (1): NYR94_01315 [WOB39667.1]
GT26 (1): NYR94_07755 [WOB40818.1]
GT28 (1): NYR94_17705 (MurG) [WOB41546.1]
GT30 (1): NYR94_04770 (WaaA) [WOB40286.1]
GT32 (1): NYR94_08050 [WOB40870.1]
GT41 (1): NYR94_17010 [WOB38530.1]
GT51 (4): NYR94_16050 (PbpC) [WOB41529.1]; NYR94_05175 [WOB40363.1]; NYR94_06605 (MrcB) [WOB40617.1]; NYR94_06945 (MtgA) [WOB40676.1]
GT70 (1): NYR94_07745 [WOB40816.1]
GT84+GH189+GH94 (1): NYR94_00230 [WOB41347.1]
GT94 (1): NYR94_07735 [WOB40814.1]
GT119 (2): NYR94_17710 (FtsW) [WOB38660.1]; NYR94_04090 (RodA) [WOB40165.1]
GT121 (2): NYR94_04760 [WOB40284.1]; NYR94_19300 [WOB38945.1]
GT138 (1): NYR94_21875 [WOB39403.1]
GT140 (1): NYR94_10690 (fragment) [WOB37418.1]
GTnc (3): NYR94_04485 [WOB40236.1]; NYR94_17970 [WOB38706.1]; NYR94_11220 [WOB37510.1]
PL1 (3): NYR94_08695 [WOB40988.1]; NYR94_07195 [WOB40722.1]; NYR94_18110 [WOB38729.1]
PL3 (1): NYR94_02850 [WOB41371.1]
PL4 (1): NYR94_04555 [WOB40249.1]
PL10 (1): NYR94_00800 (PelA) [WOB39569.1]
CE4 (1): NYR94_01760 (PuuE) [WOB39750.1]
CE8 (1): NYR94_00795 [WOB39568.1]
CE9 (1): NYR94_04385 (NagA) [WOB40219.1]
CE11 (1): NYR94_17675 (LpxC) [WOB38654.1]
CE12 (2): NYR94_01020 [WOB39609.1]; NYR94_01080 [WOB39621.1]
CE20 (2): NYR94_21245 [WOB39291.1]; NYR94_09775 [WOB41186.1]
CBM48+GH13 (5): NYR94_02460 [WOB39875.1]; NYR94_00990 (GlgB) [WOB41356.1]; NYR94_02465 (TreZ) [WOB39876.1]; NYR94_02485 (GlgX) [WOB39880.1]; NYR94_05980 (GlgX) [WOB40504.1]
CBM50 (3): NYR94_19530 [WOB38989.1]; NYR94_09565 [WOB41149.1]; NYR94_19325 [WOB38950.1]